Photosynthesis > calvin cycle
Ananas comosus, MapMan bin assignment (PLAZA 5.0)

Identifier: 1.2
Parent bin: Photosynthesis
Child terms with annotated genes: Photosynthesis > calvin cycle > ribulose-1,5-bisphosphat carboxylase/oxygenase (RuBisCo) activity (24); Photosynthesis > calvin cycle > phosphopentose epimerase (1); Photosynthesis > calvin cycle > phosphoribulokinase (1); Photosynthesis > calvin cycle > NADPH-dependent malate dehydrogenase (1); Photosynthesis > calvin cycle > phosphoglycerate kinase (1); Photosynthesis > calvin cycle > glyceraldehyde 3-phosphate dehydrogenase (1); Photosynthesis > calvin cycle > triosephosphate isomerase (1); Photosynthesis > calvin cycle > fructose 1,6-bisphosphate aldolase (2); Photosynthesis > calvin cycle > fructose-1,6-bisphosphatase (1); Photosynthesis > calvin cycle > transketolase (2); Photosynthesis > calvin cycle > sedoheptulose-1,7-bisphosphatase (1); Photosynthesis > calvin cycle > ribose 5-phosphate isomerase (2)

Photosynthesis > calvin cycle > ribulose-1,5-bisphosphat carboxylase/oxygenase (RuBisCo) activity (24):
- LOC109727298 (ruBisCO large subunit-binding protein subunit beta, chloroplastic)
- Aco007461
- Aco017731
- LOC109711391 (ribulose bisphosphate carboxylase small chain clone 512-like)
- Aco001008
- Aco003543
- LOC109714017 (20 kDa chaperonin, chloroplastic-like)
- LOC109714484 (rubisco accumulation factor 1, chloroplastic-like)
- LOC109727786 (ribulose bisphosphate carboxylase/oxygenase activase 2, chloroplastic)
- Aco029859
- Aco010414
- Aco001081
- Aco021883
- Aco001430
- Aco016692
- Aco021598
- Aco030457
- Aco019071
- LOC109710489 (uncharacterized LOC109710489)
- LOC109715746 (chaperonin-like RbcX protein 2, chloroplastic)
- LOC109713596 (putative pterin-4-alpha-carbinolamine dehydratase)
- rbcL (ribulose-1,5-bisphosphate carboxylase/oxygenase large subunit)
- LOC109729019 (ruBisCO large subunit-binding protein subunit alpha-like)
- Aco027632

Photosynthesis > calvin cycle > phosphopentose epimerase (1):
Aco004162

Photosynthesis > calvin cycle > phosphoribulokinase (1):
Aco017282

Photosynthesis > calvin cycle > NADPH-dependent malate dehydrogenase (1):
LOC109728968

Photosynthesis > calvin cycle > phosphoglycerate kinase (1):
LOC109708989

Photosynthesis > calvin cycle > glyceraldehyde 3-phosphate dehydrogenase (1):
Aco011924

Photosynthesis > calvin cycle > triosephosphate isomerase (1):
LOC109703482

Photosynthesis > calvin cycle > fructose 1,6-bisphosphate aldolase (2):
- LOC109716472 (fructose-bisphosphate aldolase 3, chloroplastic-like)
- LOC109723031 (fructose-bisphosphate aldolase, chloroplastic)

Photosynthesis > calvin cycle > fructose-1,6-bisphosphatase (1):
Aco016862

Photosynthesis > calvin cycle > transketolase (2):
- Aco022738
- Aco023960

Photosynthesis > calvin cycle > sedoheptulose-1,7-bisphosphatase (1):
- LOC109719750 (sedoheptulose-1,7-bisphosphatase, chloroplastic)

Photosynthesis > calvin cycle > ribose 5-phosphate isomerase (2):
LOC109712951 LOC109712952
